Gut microbiome atlas model msp_0505: Pyrimidine metabolism
Organism: unclassified Oscillibacter (metagenomic species pangenome msp_0505)
43 reactions.
The model file names no subsystems; reactions are grouped by the subsystem or pathway that their identifiers have in BiGG, VMH, KEGG or MetaCyc, so a group may be only a fragment of its pathway.

reaction | equation | compartment | EC | gene rule | PMID
Cytidine-5'-monophosphate phosphoribo(deoxyribo)hydrolase | H2O + CMP <=> ribose-5-phosphate + Cytosine | cytosol | 3.2.2.10 | - | -
Uracil hydro-lyase (adding D-ribose 5-phosphate) | Uracil + ribose-5-phosphate => H2O + Pseudouridine 5'-phosphate | cytosol | 4.2.1.70 | - | -
Cytidine-5'-monophosphate phosphohydrolase | H2O + CMP => Phosphate + H+ + Cytidine | cytosol | 3.1.3.5, 3.1.3.5 | - | -
ATP:cytidine 5'-phosphotransferase | ATP + Cytidine => ADP + CMP | cytosol | 2.7.1.48 | - | -
UTP:cytidine 5'-phosphotransferase | UTP + Cytidine => UDP + CMP | cytosol | 2.7.1.48 | - | -
GTP:cytidine 5'-phosphotransferase | GTP + Cytidine => GDP + CMP | cytosol | 2.7.1.48 | - | -
ITP:cytidine 5'-phosphotransferase | ITP + Cytidine => CMP + IDP | cytosol | 2.7.1.48 | - | -
Cytidine aminohydrolase | H2O + H+ + Cytidine => NH3 + Uridine | cytosol | 3.5.4.5 | - | -
ATP:uridine 5'-phosphotransferase | ATP + Uridine => ADP + UMP | cytosol | 2.7.1.48 | - | -
ATP:nucleoside-phosphate phosphotransferase | ATP + UMP <=> ADP + UDP | cytosol | 2.7.4.4, 2.7.4.14, 2.7.4.22, 2.7.4.- | - | -
Uridine 5'-monophosphate phosphohydrolase | H2O + UMP => Phosphate + H+ + Uridine | cytosol | 3.1.3.5, 3.1.3.5 | - | -
UTP:uridine 5'-phosphotransferase | UTP + Uridine => UDP + UMP | cytosol | 2.7.1.48 | - | -
Orotidine-5'-phosphate carboxy-lyase | H+ + Orotidylic acid <=> CO2 + UMP | cytosol | 4.1.1.23 | - | -
GTP:uridine 5'-phosphotransferase | GTP + Uridine => GDP + UMP | cytosol | 2.7.1.48 | - | -
ITP:uridine 5'-phosphotransferase | ITP + Uridine => IDP + UMP | cytosol | 2.7.1.48 | - | -
Uridine:orthophosphate ribosyltransferase | Phosphate + H+ + Uridine <=> Uracil + Ribose 1-phosphate | cytosol | 2.4.2.2, 2.4.2.3 | - | -
UMP:pyrophosphate phosphoribosyltransferase | Uracil + PRPP => PPi + UMP | cytosol | 2.4.2.9 | - | -
deoxyuridine:orthophosphate 2-deoxy-D-ribosyltransferase | Phosphate + H+ + Deoxyuridine <=> Uracil + deoxyribose-1-phosphate | cytosol | 2.4.2.1, 2.4.2.4, 2.4.2.23, 2.4.2.2 | - | -
dGTP:uridine 5'-phosphotransferase | dGTP + Uridine => UMP + dGDP | cytosol | 2.7.1.48 | - | -
dUTP:uridine 5'-phosphotransferase | Uridine + dUTP => UMP + dUDP | cytosol | 2.7.1.48 | - | -
ATP:dTMP phosphotransferase | ATP + dUMP <=> ADP + dUDP | cytosol | 2.7.4.4, 2.7.4.9 | - | -
dGTP:cytidine 5'-phosphotransferase | dGTP + Cytidine => CMP + dGDP | cytosol | 2.7.1.48 | - | -
dUTP:cytidine 5'-phosphotransferase | dUTP + Cytidine => CMP + dUDP | cytosol | 2.7.1.48 | - | -
ATP:CMP phosphotransferase | ATP + CMP <=> ADP + CDP | cytosol | 2.7.4.14 | - | -
UTP:ammonia ligase(ADP-forming) | ATP + NH3 + UTP <=> ADP + Phosphate + CTP + 2 H+ | cytosol | 6.3.4.2 | - | -
UTP:ammonia ligase(ADP-forming) | H2O + ATP + L-Glutamine + UTP => ADP + Phosphate + L-Glutamate + CTP + 2 H+ | cytosol | 6.3.4.2 | - | -
Carbon-dioxide:L-glutamine amido-ligase (ADP-forming, | H2O + 2 ATP + L-Glutamine + H2CO3 => 2 ADP + Phosphate + L-Glutamate + H+ + Carbamoylphosphate | cytosol | 6.3.5.5 | - | -
Carbamoyl-phosphate:L-aspartate carbamoyltransferase | L-Aspartate + Carbamoylphosphate => Phosphate + 2 H+ + N-Carbamoyl-L-aspartate | cytosol | 2.1.3.2 | - | -
(S)-Dihydroorotate amidohydrolase | H2O + S-Dihydroorotate <=> H+ + N-Carbamoyl-L-aspartate | cytosol | 3.5.2.3 | - | -
(S)-Dihydroorotate:(acceptor) oxidoreductase | NADH + H+ + Orotate => NAD + S-Dihydroorotate | cytosol | 1.3.1.14, 1.3.99.11, 1.3.3.2 | - | -
Orotidine-5'-phosphate:pyrophosphate phosphoribosyltransferase | PRPP + Orotate => PPi + Orotidylic acid | cytosol | 2.4.2.10 | - | -
ATP:dTMP phosphotransferase | ATP + dTMP <=> ADP + dTDP | cytosol | 2.7.4.12, 2.7.4.9 | - | -
Deoxycytidine aminohydrolase | H2O + H+ + Deoxycytidine => NH3 + Deoxyuridine | cytosol | 3.5.4.14, 3.5.4.5 | - | -
ATP:deoxyuridine 5'-phosphotransferase | ATP + Deoxyuridine => ADP + dUMP | cytosol | 2.7.1.21 | - | -
5'-nucleotidase (dUMP) | H2O + dUMP => Phosphate + H+ + Deoxyuridine | cytosol | 3.1.3.5, 3.1.3.5 | - | -
ATP:pseudouridine 5'-phosphotransferase | ATP + Pseudouridine => ADP + Pseudouridine 5'-phosphate | cytosol | 2.7.1.83 | - | -
2',3'-Cyclic UMP 3'-nucleotidohydrolase | H2O + 2',3'-Cyclic UMP => 3'-UMP | cytosol | 3.1.4.16 | - | -
Uridine 3'-monophosphate phosphohydrolase | H2O + 3'-UMP => Phosphate + H+ + Uridine | cytosol | 3.1.3.6 | - | -
2',3'-Cyclic CMP 3'-nucleotidohydrolase | H2O + 2',3'-Cyclic CMP => 3'-CMP | cytosol | 3.1.4.16 | - | -
Cytidine 3'-phosphate phosphohydrolase | H2O + 3'-CMP => Phosphate + H+ + Cytidine | cytosol | 3.1.3.6 | - | -
Ribonucleotide reductase: UTP | UTP + trdrd => H2O + dUTP + trdox | cytosol | 1.17.4.2 | - | -
dUTP nucleotidohydrolase | H2O + dUTP => PPi + dUMP | cytosol | 3.6.1.19, 3.6.1.23 | - | -
TRDR | NADP + trdrd => NADPH + H+ + trdox | cytosol | 1.6.4.5, 1.8.1.9 | - | -